A KEGG organism pathway
Organism: Acidaminococcus intestini (Prokaryotes > Bacteria > other Bacillota > Acidaminococcus)
Derived from the reference map by orthology, which does not show that the pathway is active here.

Genes:
mutS (Acin_0934): DNA mismatch repair protein MutS [K03555]
mutS2 (Acin_0912): mutS2 family protein [K07456]
mutL (Acin_0935): DNA mismatch repair protein mutL [K03572]
uvrD (Acin_0500): ATP-dependent DNA helicase pcrA [K03657; EC 5.6.2.4]
xseA (Acin_1104): exodeoxyribonuclease VII large subunit [K03601; EC 3.1.11.6]
xseB (Acin_1105): geranylgeranyl pyrophosphate synthetase [K03602; EC 3.1.11.6]
recJ (Acin_0641): exonuclease recJ [K07462; EC 3.1.-.-]
Acin_0161: single-strand DNA binding protein [K03111]
dnaE (Acin_1661): DNA polymerase III [K02337; EC 2.7.7.7]
polC (Acin_1603): DNA polymerase III [K03763; EC 2.7.7.7]
dnaN (Acin_0003): DNA polymerase III [K02338; EC 2.7.7.7]
dnaX (Acin_1809): DNA polymerase III [K02343; EC 2.7.7.7]
holA (Acin_0529): DNA polymerase III subunit delta [K02340; EC 2.7.7.7]
holB (Acin_1031): DNA polymerase III delta' subunit [K02341; EC 2.7.7.7]
dnaQ (Acin_0503): DNA polymerase III [K02342; EC 2.7.7.7]
Acin_2291: conserved hypothetical protein [K02342; EC 2.7.7.7]
ligA (Acin_0501): DNA ligase [K01972; EC 6.5.1.2]

This pathway is Mismatch repair - Acidaminococcus intestini.
KEGG pathway ain03430
Class: Genetic Information Processing > Replication and repair
